A KEGG organism pathway
Organism: Citrobacter koseri (Prokaryotes > Bacteria > Enterobacteria > Citrobacter)
Derived from the reference map by orthology, which does not show that the pathway is active here.

## Interactions and regulation (reference wiring, genes placed by orthology)
- Key: -> activation, -| inhibition, => induced expression, =| repressed expression, --- binding, -+- dissociation, ..> indirect effect, -/- lost interaction, ... state change.
- CKO_01061 [cheA] -> CKO_01070 [cheY]; CKO_01069 [cheB]; CKO_00521 [cheV] (phosphorylation)
- CKO_01069 [cheB] -> CKO_01287 [mcp] group (CKO_01287 [mcp], CKO_01528 [mcp], CKO_03716 [mcp], CKO_04394 [mcp], CKO_01544 [tsr], CKO_03442 [tsr], CKO_03599 [tsr], CKO_03622 [tsr], CKO_01066 [tar], CKO_04484 [tar], CKO_01456 [trg], CKO_01067 [tap]); CKO_03983 [aer]/CKO_04485 [aer] (demethylation, inhibition)
- CKO_03983 [aer]/CKO_04485 [aer] -> the complex of CKO_01062 [cheW] + CKO_01061 [cheA]
- CKO_01287 [mcp] group -> the complex of CKO_01062 [cheW] + CKO_01061 [cheA]
- CKO_01070 [cheY] ..> the complex of CKO_00997 [fliN]/CKO_02901 [fliN] + CKO_00998 [fliM]/CKO_02900 [fliM] + CKO_01004 [fliG]/CKO_02896 [fliG]
- the complex of CKO_00997 [fliN]/CKO_02901 [fliN] + CKO_00998 [fliM]/CKO_02900 [fliM] + CKO_01004 [fliG]/CKO_02896 [fliG] ..> the complex of CKO_01058 [motA]/CKO_02855 [motA] + CKO_01059 [motB]/CKO_02854 [motB]
- CKO_01068 [cheR] -> CKO_01287 [mcp] group; CKO_03983 [aer]/CKO_04485 [aer] (methylation, inhibition)
- CKO_01071 [cheZ] -| CKO_01070 [cheY] (dephosphorylation)
- CKO_00997 [fliN]/CKO_02901 [fliN] -| CKO_01070 [cheY] (dephosphorylation)
- Maltose -> CKO_03881 [malE]
- CKO_03881 [malE] -> CKO_01066 [tar]/CKO_04484 [tar]
- CKO_01066 [tar]/CKO_04484 [tar] -> the complex of CKO_01062 [cheW] + CKO_01061 [cheA]
- D-Ribose -> CKO_00091 [rbsB]/CKO_03794 [rbsB]
- CKO_00091 [rbsB]/CKO_03794 [rbsB] -> CKO_01456 [trg]
- CKO_01456 [trg] -> the complex of CKO_01062 [cheW] + CKO_01061 [cheA]
- D-Galactose -> CKO_00641 [mglB]
- CKO_00641 [mglB] -> CKO_01456 [trg]
- Dipeptide -> CKO_01486 [dppA]/CKO_04994 [dppA]
- CKO_01486 [dppA]/CKO_04994 [dppA] -> CKO_01067 [tap]
- CKO_01067 [tap] -> the complex of CKO_01062 [cheW] + CKO_01061 [cheA]
- Serine -> CKO_01544 [tsr] group (CKO_01544 [tsr], CKO_03442 [tsr], CKO_03599 [tsr], CKO_03622 [tsr])
- CKO_01544 [tsr] group -> the complex of CKO_01062 [cheW] + CKO_01061 [cheA]
- L-Aspartate -> CKO_01066 [tar]/CKO_04484 [tar]

## Genes
- CKO_01287: hypothetical protein [K03406]
- CKO_01528: hypothetical protein [K03406]
- CKO_03716: hypothetical protein [K03406]
- CKO_04394: hypothetical protein [K03406]
- CKO_01544: hypothetical protein [K05874]
- CKO_03442: hypothetical protein [K05874]
- CKO_03599: hypothetical protein [K05874]
- CKO_03622: hypothetical protein [K05874]
- CKO_01066: hypothetical protein [K05875]
- CKO_04484: hypothetical protein [K05875]
- CKO_01456: hypothetical protein [K05876]
- CKO_01067: hypothetical protein [K05877]
- CKO_03983: hypothetical protein [K03776]
- CKO_04485: hypothetical protein [K03776]
- CKO_03881: hypothetical protein [K10108]
- CKO_00091: hypothetical protein [K10439]
- CKO_03794: hypothetical protein [K10439]
- CKO_00641: hypothetical protein [K10540]
- CKO_01486: hypothetical protein [K12368]
- CKO_04994: hypothetical protein [K12368]
- CKO_01061: hypothetical protein [K03407; EC 2.7.13.3]
- CKO_01062: hypothetical protein [K03408]
- CKO_01070: hypothetical protein [K03413]
- CKO_01071: hypothetical protein [K03414]
- CKO_01069: hypothetical protein [K03412; EC 3.1.1.61, 3.5.1.44]
- CKO_00521: hypothetical protein [K03415]
- CKO_01068: hypothetical protein [K00575; EC 2.1.1.80]
- CKO_01004: hypothetical protein [K02410]
- CKO_02896: hypothetical protein [K02410]
- CKO_00998: hypothetical protein [K02416]
- CKO_02900: hypothetical protein [K02416]
- CKO_00997: hypothetical protein [K02417]
- CKO_02901: hypothetical protein [K02417]
- CKO_01058: hypothetical protein [K02556]
- CKO_02855: hypothetical protein [K02556]
- CKO_01059: hypothetical protein [K02557]
- CKO_02854: hypothetical protein [K02557]

This pathway is Bacterial chemotaxis - Citrobacter koseri.
KEGG pathway cko02030
Class: Cellular Processes > Cell motility
